Organism: Erigeron canadensis
Source: MapMan bin assignment (PLAZA 5.0)

Genes assigned to this bin (8):
ECA233G0812, ECA236G4990, ECA238G3304, ECA240G3628, ECA248G0374, ECA248G1813, ECA248G2326, ECA248G3334

MapMan bin: Protein homeostasis > proteolysis > protease inhibitor activities > Cystatin protease inhibitor
Identifier: 19.4.6.5
Parent bin: Protein homeostasis > proteolysis > protease inhibitor activities
